MapMan bin: Vesicle trafficking > Golgi-ER retrograde trafficking > vesicle tethering > COG tethering complex > component COG4
Species: Chara braunii
Database: MapMan bin assignment (PLAZA 5.0)
Identifier: 22.2.3.1.4
Parent bin: Vesicle trafficking > Golgi-ER retrograde trafficking > vesicle tethering > COG tethering complex

Genes assigned to this bin (1):
- CBR_g6290
